Riemerella anatipestifer HXb2

Carbohydrate-active enzymes of this genome, by CAZy family (locus or protein name [GenBank protein]).
Taxonomy ID: 34085
Lineage: cellular organisms; Bacteria; Pseudomonadati; FCB group; Bacteroidota/Chlorobiota group; Bacteroidota; Flavobacteriia; Flavobacteriales; Weeksellaceae; Riemerella
Glycoside Hydrolases (GH) in 11 proteins; GlycosylTransferases (GT) in 38 proteins; Carbohydrate Esterases (CE) in 2 proteins; Carbohydrate-Binding Modules (CBM) in 3 proteins

GH3
  AB406_1352 (YbbD) [AQY22298.1]
GH16
  AB406_0134 (BglA) [AQY21099.1]
GH17
  AB406_0129 [AQY21094.1]
  AB406_0132 [AQY21097.1]
GH25
  AB406_0705 (AcM) [AQY21663.1]
GH30
  AB406_0131 [AQY21096.1]
GH73
  AB406_1051 [AQY22000.1]
GH73+CBM50+CBM50
  hemagglutinin [AFC37699.1]
GH97
  AB406_2224 [AQY23158.1]
GH149
  AB406_0133 [AQY21098.1]
GH171
  AB406_1487 [AQY22432.1]
GT2
  AB406_2103 (YfdH) [AQY23042.1]
  AB406_1341 (KfoC) [AQY22287.1]
  AB406_1845 (WbbL) [AQY22786.1]
  AB406_0647 (EpsJ) (fragment) [AQY21605.1]
  AB406_0760 (fragment) [AQY21717.1]
  AB406_1999 (IcaA) [AQY22940.1]
  AB406_1069 [AQY22018.1]
  AB406_0763 (fragment) [AQY21720.1]
  AB406_0761 (EpsH) (fragment) [AQY21718.1]
  AB406_2005 (WbbL) [AQY22946.1]
  AB406_1339 (EpsH) [AQY22285.1]
  AB406_1111 (EpsJ) [AQY22060.1]
  AB406_1121 [AQY22070.1]
  AB406_1887 (EpsH) [AQY22828.1]
  AB406_0645 (EpsE) [AQY21603.1]
  AB406_0649 (EpsH) [AQY21607.1]
  AB406_0578 (ArnC) [AQY21536.1]
  AB406_0842 (WfgD) [AQY21799.1]
GT4
  AB406_1353 [AQY22299.1]
  AB406_2155 (PglJ) [AQY23092.1]
  AB406_0764 (PglJ) [AQY21721.1]
  AB406_0757 (PglJ) [AQY21714.1]
  AB406_0644 (TuaC) [AQY21602.1]
  AB406_2101 [AQY23040.1]
  AB406_0877 (fragment) [AQY21831.1]
  AB406_1063 (fragment) [AQY22012.1]
  AB406_0762 (PglH) [AQY21719.1]
GT5
  AB406_1547 (GlgA) (fragment) [AQY22491.1]
GT19
  AB406_0629 (LpxB) [AQY21587.1]
GT28
  AB406_0928 (MurG) [AQY21880.1]
GT30
  AB406_1243 (WaaA) [AQY22191.1]
GT32
  AB406_0648 [AQY21606.1]
GT51
  AB406_2211 (PbpG) [AQY23147.1]
  AB406_1079 (MrcA) [AQY22028.1]
GT119
  AB406_1238 (MrdB) [AQY22186.1]
  AB406_0929 (FtsW) [AQY21881.1]
GT122
  AB406_1112 [AQY22061.1]
GTnc
  AB406_0169 [AQY21133.1]
CE11
  AB406_0460 (LpxC) [AQY21418.1]
CE14
  AB406_0832 (McA) [AQY21789.1]
CBM4
  AB406_0128 [AQY21093.1]
CBM50+CBM50+CBM50
  AB406_1187 [AQY22135.1]